Tricarboxylic acid cycle in Nonomuraea jabiensis

Class: Carbohydrate metabolism. Proteins placed by automatic annotation (unreviewed entries).

Sub-pathway: (S)-malate from fumarate
Step 1 of 1: fumarate hydratase (EC 4.2.1.2). Genes: fumC (HD596_001504, A0A7W9L8R5), fumC (HD596_009034, A0A7W9LFY8)
  (S)-malate = fumarate + H2O [RHEA:12460]

Sub-pathway: isocitrate from oxaloacetate
Step 1 of 2: citrate synthase (unknown stereospecificity) (EC 2.3.3.16); citrate (Si)-synthase (EC 2.3.3.1). Genes: HD596_003943 (A0A7W9G4V7)
  oxaloacetate + acetyl-CoA + H2O = citrate + CoA + H(+) [RHEA:16845]
Step 2 of 2: aconitate hydratase (EC 4.2.1.3). Genes: HD596_011723 (A0A7W9GJF3), HD596_008044 (A0A7W9LF23)
  citrate = D-threo-isocitrate [RHEA:10336]

Sub-pathway: succinyl-CoA from 2-oxoglutarate (dehydrogenase route)
Step 1 of 1: dihydrolipoyllysine-residue succinyltransferase (EC 2.3.1.61); oxoglutarate dehydrogenase (succinyl-transferring) (EC 1.2.4.2). Genes: HD596_001247 (A0A7W9L8E9)
  N(6)-[(R)-dihydrolipoyl]-L-lysyl-[protein] + succinyl-CoA = N(6)-[(R)-S(8)-succinyldihydrolipoyl]-L-lysyl-[protein] + CoA [RHEA:15213]
  N(6)-[(R)-lipoyl]-L-lysyl-[protein] + 2-oxoglutarate + H(+) = N(6)-[(R)-S(8)-succinyldihydrolipoyl]-L-lysyl-[protein] + CO2 [RHEA:12188]

Sub-pathway: succinate from succinyl-CoA (ligase route)
Step 1 of 1: succinate--CoA ligase (ADP-forming) (EC 6.2.1.5); succinate--CoA ligase (GDP-forming) (EC 6.2.1.4). Genes: sucC (HD596_003926, A0A7W9G4M3), sucD (HD596_003927, A0A7W9G4Y3), sucD (HD596_005358, A0A7W9LCA6), sucC (HD596_005357, A0A7W9LCB2)
  succinate + ATP + CoA = succinyl-CoA + ADP + phosphate [RHEA:17661]
  GTP + succinate + CoA = succinyl-CoA + GDP + phosphate [RHEA:22120]

Not placed at a step:
Other members. Genes: HD596_003712 (A0A7W9G4C2), HD596_009796 (A0A7W9LGM6)
